Lipoprotein biosynthesis (N-acyl transfer) in Pasteurella dagmatis ATCC 43325

Class: Protein modification. Proteins placed by automatic annotation (unreviewed entries).

Member: apolipoprotein N-acyltransferase (EC 2.3.1.269). Genes: lnt (HMPREF0621_1806, C9PS32)
  N-terminal S-1,2-diacyl-sn-glyceryl-L-cysteinyl-[lipoprotein] + a glycerophospholipid = N-acyl-S-1,2-diacyl-sn-glyceryl-L-cysteinyl-[lipoprotein] + a 2-acyl-sn-glycero-3-phospholipid + H(+) [RHEA:48228]
